Organism: Desulfotomaculum nigrificans CO-1-SRB. Proteins placed by automatic annotation (unreviewed entries).

Sub-pathway: 2-oxobutanoate from L-threonine
Step 1 of 1: threonine ammonia-lyase (EC 4.3.1.19). Genes: Desca_0084 (F6B4G6)
  L-threonine = 2-oxobutanoate + NH4(+) [RHEA:22108]

Sub-pathway: 2-oxobutanoate from pyruvate
Step 1 of 3: (R)-citramalate synthase (EC 2.3.3.21). Genes: Desca_0276 (F6B5V7)
  pyruvate + acetyl-CoA + H2O = (3R)-citramalate + CoA + H(+) [RHEA:19045]

Sub-pathway: L-isoleucine from 2-oxobutanoate
Step 1 of 4: acetolactate synthase (EC 2.2.1.6). Genes: Desca_0268 (F6B5U9), Desca_0269 (F6B5V0), Desca_0271 (F6B5V2), Desca_0453 (F6B796)
  2 pyruvate + H(+) = (2S)-2-acetolactate + CO2 [RHEA:25249]
Step 2 of 4: ketol-acid reductoisomerase (NADP(+)) (EC 1.1.1.86); ketol-acid reductoisomerase [NAD(P)(+)] (EC 1.1.1.383). Genes: ilvC (Desca_0270, F6B5V1)
  (2R)-2,3-dihydroxy-3-methylbutanoate + NADP(+) = (2S)-2-acetolactate + NADPH + H(+) [RHEA:22068]
  (2R,3R)-2,3-dihydroxy-3-methylpentanoate + NADP(+) = (S)-2-ethyl-2-hydroxy-3-oxobutanoate + NADPH + H(+) [RHEA:13493]
Step 3 of 4: dihydroxy-acid dehydratase (EC 4.2.1.9). Genes: ilvD (Desca_0267, F6B5U8)
  (2R,3R)-2,3-dihydroxy-3-methylpentanoate = (S)-3-methyl-2-oxopentanoate + H2O [RHEA:27694]
  (2R)-2,3-dihydroxy-3-methylbutanoate = 3-methyl-2-oxobutanoate + H2O [RHEA:24809]
Step 4 of 4: branched-chain-amino-acid transaminase (EC 2.6.1.42). Genes: Desca_1525 (F6B6K6)
  L-isoleucine + 2-oxoglutarate = (S)-3-methyl-2-oxopentanoate + L-glutamate [RHEA:24801]
  L-valine + 2-oxoglutarate = 3-methyl-2-oxobutanoate + L-glutamate [RHEA:24813]
  L-leucine + 2-oxoglutarate = 4-methyl-2-oxopentanoate + L-glutamate [RHEA:18321]

Pathway: L-isoleucine biosynthesis (amino-acid biosynthesis) in Desulfotomaculum nigrificans CO-1-SRB.
